Pyridoxal phosphate biosynthesis in Ignavigranum ruoffiae CPL 242382-20

Genome GCF_023195815.2 (Bacilli); 2 of 8 orthologous groups present.

- PdxB, 4-phosphoerythronate dehydrogenase (COG1052; EC 1.1.1.290): M0R79_RS07260 (WP_248415821.1, 324 aa), M0R79_RS08015 (WP_092571181.1, 332 aa)
- pdxK, Pyridoxal/pyridoxine/pyridoxamine kinase (COG2240; EC 2.7.1.35): M0R79_RS03695 (WP_159428815.1, 290 aa)
Not found in this genome: dxs (COG1154), pdxA (COG1995), pdxJ (COG0854), pdxH (COG0259), SNZ1 (COG0214), SNZ2 (COG0311)
